TRNA-queuosine biosynthesis in Leptospira gomenensis

Class: tRNA modification. Proteins placed by automatic annotation (unreviewed entries).

Member: preQ1 synthase (EC 1.7.1.13). Genes: queF (EHQ17_05750, A0A5F1YCR2)
  7-aminomethyl-7-carbaguanine + 2 NADP(+) = 7-cyano-7-carbaguanine + 2 NADPH + 3 H(+) [RHEA:13409]
Member: tRNA-guanosine(34) preQ1 transglycosylase (EC 2.4.2.29). Genes: tgt (EHQ17_10645, A0A5F1YAV8)
  7-aminomethyl-7-carbaguanine + guanosine(34) in tRNA = 7-aminomethyl-7-carbaguanosine(34) in tRNA + guanine [RHEA:24104]
Member: S-adenosylmethionine:tRNA ribosyltransferase-isomerase (EC 2.4.99.17). Genes: queA (EHQ17_10175, A0A5F1YAR5)
  7-aminomethyl-7-carbaguanosine(34) in tRNA + S-adenosyl-L-methionine = epoxyqueuosine(34) in tRNA + adenine + L-methionine + 2 H(+) [RHEA:32155]
